Gut microbiome atlas model msp_0783: Aminobenzoate degradation
Organism: unclassified Clostridiales 4 (metagenomic species pangenome msp_0783)
3 reactions.
The model file names no subsystems; reactions are grouped by the subsystem or pathway that their identifiers have in BiGG, VMH, KEGG or MetaCyc, so a group may be only a fragment of its pathway.

reaction | equation | compartment | EC | gene rule | PMID
Benzoyl phosphate phosphohydrolase | H2O + Benzoyl phosphate => Phosphate + 2 H+ + Benzoate | cytosol | 3.6.1.7 | - | -
Nitrile aminohydrolase | 2 H2O + Cyanobenzene <=> NH3 + Benzoate | cytosol | 3.5.5.1 | - | -
4-Nitrophenyl phosphate phosphohydrolase | H2O + 4-Nitrophenyl phosphate => Phosphate + H+ + PNP | cytosol | 3.1.3.1, 3.1.3.2, 3.1.3.41 | - | -